AGORA2 Lactobacillus fermentum F 6: Ubiquinone and other terpenoid-quinone biosynthesis
Organism: Lactobacillus fermentum F 6
20 reactions and 2 genes.
Reactions are grouped by the subsystem they have in other AGORA2 strains.

1. Chorismate pyruvate lyase, EC 4.1.3.40
   chorismate => 4-hydroxybenzoate + Pyruvate  (cytoplasm)

2. Hydroxybenzoate octaprenyltransferase, EC 2.5.1.39
   4-hydroxybenzoate + all-trans-Octaprenyl diphosphate => 3-Octaprenyl-4-hydroxybenzoate + Diphosphate  (cytoplasm)

3. Octaprenyl-hydroxybenzoate decarboxylase, EC 4.1.1.-
   3-Octaprenyl-4-hydroxybenzoate + H+ => 2-Octaprenylphenol + CO2  (cytoplasm)

4. 2-Octaprenylphenol hydroxylase (anaerobic)
   2-Octaprenylphenol + 2 ATP + 3 H2O + NAD+ => 2-Octaprenyl-6-hydroxyphenol + 2 ADP + 3 H+ + NADH + 2 phosphate  (cytoplasm)

5. 2-octaprenyl-6-hydroxyphenol methylase, EC 2.1.1.222, 2.1.1.64
   2-Octaprenyl-6-hydroxyphenol + S-Adenosyl-L-methionine => 2-Octaprenyl-6-methoxyphenol + S-Adenosyl-L-homocysteine + H+  (cytoplasm)

6. 2-octaprenyl-6-methoxyphenol hydroxylase (anaerobic), EC 1.14.13.-
   2-Octaprenyl-6-methoxyphenol + 2 ATP + 3 H2O + NAD+ => 2-Octaprenyl-6-methoxy-1,4-benzoquinol + 2 ADP + 3 H+ + NADH + 2 phosphate  (cytoplasm)

7. 2-Octaprenyl-6-methoxy-benzoquinol methylase, EC 2.1.1.201
   2-Octaprenyl-6-methoxy-1,4-benzoquinol + S-Adenosyl-L-methionine => 2-Octaprenyl-3-methyl-6-methoxy- 1,4-benzoquinol + S-Adenosyl-L-homocysteine + H+  (cytoplasm)

8. 2-Octaprenyl-3-methyl-6-methoxy-1,4-benzoquinol hydroxylase (anaerobic), EC 1.14.13.-
   2-Octaprenyl-3-methyl-6-methoxy- 1,4-benzoquinol + 2 ATP + 3 H2O + NAD+ => 2-Octaprenyl-3-methyl-5-hydroxy-6-methoxy-1,4-benzoquinol + 2 ADP + 3 H+ + NADH + 2 phosphate  (cytoplasm)

9. 3-Dimethylubiquinonol 3-methyltransferase, EC 2.1.1.64
   2-Octaprenyl-3-methyl-5-hydroxy-6-methoxy-1,4-benzoquinol + S-Adenosyl-L-methionine => S-Adenosyl-L-homocysteine + H+ + Ubiquinol-8  (cytoplasm)

10. S-adenosylmethione:2-demthylmenaquinone methyltransferase (menaquinone 7), reversed, EC 2.1.1.163
   S-Adenosyl-L-homocysteine + H+ + Menaquinone 7 => 2-Demethylmenaquinone 7 + S-Adenosyl-L-methionine  (cytoplasm)

11. 1,4-dihydroxy-2-naphthoate polyprenyltransferase, EC 2.5.1.74
   2-Demethylmenaquinone 7 + CO2 + NADH + Diphosphate => 1,4-Dihydroxy-2-naphthoate + all-trans-Heptaprenyl diphosphate + NAD+  (cytoplasm)

12. 1,4-dihydroxy-2-naphthoate octaprenyltransferase, EC 2.5.1.74
   1,4-Dihydroxy-2-naphthoate + H+ + all-trans-Octaprenyl diphosphate => 2-Demethylmenaquinol 8 + CO2 + Diphosphate  (cytoplasm)

13. S-adenosylmethione:2-demthylmenaquinole methyltransferase (menaquinone 8), EC 2.1.1.163
   2-Demethylmenaquinol 8 + S-Adenosyl-L-methionine => S-Adenosyl-L-homocysteine + H+ + Menaquinol 8  (cytoplasm)

14. S-adenosylmethione:2-demthylmenaquinone methyltransferase (menaquinone 8)
   2-Demethylmenaquinone 8 + S-Adenosyl-L-methionine <=> S-Adenosyl-L-homocysteine + H+ + Menaquinone 8  (cytoplasm)
   Genes: 767453.3.1192_13.peg

15. 2 succinyl 6 hydroxy 2 4 cyclohexadiene 1 carboxylate synthase, EC 4.2.99.20, 2.2.1.9
   2-Oxoglutarate + H+ + Isochorismate <=> 2-Succinyl-6-hydroxy-2,4-cyclohexadiene-1-carboxylate + CO2 + Pyruvate  (cytoplasm)

16. O-succinylbenzoate-CoA synthase, EC 4.2.1.-
   2-Succinyl-6-hydroxy-2,4-cyclohexadiene-1-carboxylate => H2O + o-Succinylbenzoate  (cytoplasm)

17. o-succinylbenzoate-CoA ligase, EC 6.2.1.26
   ATP + CoA + o-Succinylbenzoate => AMP + Diphosphate + O-Succinylbenzoyl-CoA  (cytoplasm)

18. 1,4-dihydroxy-2-naphthoyl-CoA synthase
   H+ + O-Succinylbenzoyl-CoA => 1,4-Dihydroxy-2-naphthoyl-CoA + H2O  (cytoplasm)
   Genes: LBFF_RS05380

19. naphthoate synthase, EC 4.1.3.36
   O-Succinylbenzoyl-CoA => CoA + 1,4-Dihydroxy-2-naphthoate  (cytoplasm)

20. isochorismate synthase, EC 5.4.99.6
   chorismate <=> Isochorismate  (cytoplasm)

Genes: 767453.3.1192_13.peg, LBFF_RS05380